A KEGG organism pathway
Organism: Isoptericola halotolerans (Prokaryotes > Bacteria > Actinomycetota > Isoptericola)
Genes are placed on KEGG's reference pathway by orthology. The organism may not use every step.
Only part of this genome's gene assignments is listed here.

## Reactions
  Urea => CO2. Urea + H2O <=> CO2 + 2 Ammonia (R00131, EC 3.5.1.5). Catalysed by urease subunit beta: ureB (UQW22_00605).
  Urea => HCO3-. Urea + 2 H2O <=> HCO3- + 2 Ammonia (R13420, EC 3.5.1.5). Catalysed by urease subunit beta: ureB.

This pathway is Atrazine degradation - Isoptericola halotolerans.
KEGG pathway iha00791
Class: Metabolism > Xenobiotics biodegradation and metabolism
